Prephenate biosynthesis in Halomonas icarae

Class: Metabolic intermediate biosynthesis. Proteins placed by automatic annotation (unreviewed entries).

Sub-pathway: prephenate from chorismate
Step 1 of 1: chorismate mutase (EC 5.4.99.5); prephenate dehydratase (EC 4.2.1.51). Genes: pheA (GRB80_04200, A0A7X4VXD2)
  chorismate = prephenate [RHEA:13897]
  prephenate + H(+) = 3-phenylpyruvate + CO2 + H2O [RHEA:21648]

Not placed at a step:
Other members. Genes: aroQ (GRB80_10005, A0A7X4W1X6)
